Organism: Aegilops umbellulata

Inferred computationally, by protein orthology, from the curated rice pathway; names of forms and residue numbers follow that pathway's proteins.

Steps, following the curated links (steps without a link are placed after those that make their inputs):

Step 1: Conversion of allantoin to allantoate
Inputs: H2O + allantoin [endoplasmic reticulum lumen]
Outputs: allantoate [endoplasmic reticulum lumen]
Catalyst: AeUmb.TA1851.r1.6UG0039040 [endoplasmic reticulum lumen], allantoinase activity (EC 3.5.2.5)
Where:
  allantoate = allantoic acid
Next: step 2

Step 2: Conversion of allantoate to ureidoglycine
Inputs: H2O + allantoate [endoplasmic reticulum lumen]
Outputs: S-ureidoglycine [endoplasmic reticulum lumen] + CO2 [endoplasmic reticulum lumen] + NH4+ [endoplasmic reticulum lumen]
Catalyst: AeUmb.TA1851.r1.7UG0027590 [endoplasmic reticulum lumen], allantoate deiminase activity (EC 3.5.3.9)
Where:
  S-ureidoglycine = (S)-2-ureidoglycine zwitterion
Next: step 3

Step 3: Conversion of ureidoglycine to ureidoglycolate
Inputs: S-ureidoglycine [endoplasmic reticulum lumen] + H2O
Outputs: S-(-)-Ureidoglycolate [endoplasmic reticulum lumen] + NH4+ [endoplasmic reticulum lumen]
Catalyst: AeUmb.TA1851.r1.2UG0010910 [endoplasmic reticulum lumen], ureidoglycine aminohydrolase activity (EC 3.5.3.26)
Where:
  S-(-)-Ureidoglycolate = (-)-ureidoglycolic acid
Next: step 4

Step 4: Conversion of ureidoglycolate to glyoxylate
Inputs: H2O + S-(-)-Ureidoglycolate [endoplasmic reticulum lumen]
Outputs: glyoxylate [endoplasmic reticulum lumen] + CO2 [endoplasmic reticulum lumen] + NH4+ [endoplasmic reticulum lumen]
Catalyst: AeUmb.TA1851.r1.5UG0006670 [endoplasmic reticulum lumen], ureidoglycolate hydrolase activity (EC 3.5.1.116)
Where:
  glyoxylate = glyoxylic acid
Next: step 5

Step 5: Conversion of glyoxylate to 2-hydroxy-3-oxopropanoic acid
Inputs: glyoxylate
Outputs: 2-hydroxy-3-oxopropanoic acid + CO2
Compartment: plastid stroma
Catalyst: Homologues of tartronate-semialdehyde synthase, tartronate-semialdehyde synthase activity (EC 4.1.1.47)
Where:
  Homologues of tartronate-semialdehyde synthase = any of AeUmb.TA1851.r1.7UG0046580, AeUmb.TA1851.r1.7UG0046570

Step 6: Conversion of glycerate to 3-phosphoglycerate
Inputs: D-glycerate + ATP
Outputs: ADP + 3PG
Compartment: plastid stroma
Catalyst: AeUmb.TA1851.r1.3UG0016780 [chloroplast], glycerate kinase activity (EC 2.7.1.31)
Where:
  D-glycerate = D-glyceric acid
  3PG = 3-phosphonato-D-glycerate(3-)

Members (7): AeUmb.TA1851.r1.2UG0010910, AeUmb.TA1851.r1.3UG0016780, AeUmb.TA1851.r1.5UG0006670, AeUmb.TA1851.r1.6UG0039040, AeUmb.TA1851.r1.7UG0027590, AeUmb.TA1851.r1.7UG0046570, AeUmb.TA1851.r1.7UG0046580

Name of the pathway: Allantoin degradation
Plant Reactome R-AUM-1119502; GO: allantoin catabolic process (GO:0000256)

Parent pathway: Amine and polyamine biosynthesis